MapMan bin: Multi-process regulation > Rop-GTPase regulatory system > GTPase interactive protein kinase (NCRK)
Species: Carpinus fangiana
Database: MapMan bin assignment (PLAZA 5.0)
Identifier: 27.4.6
Parent bin: Multi-process regulation > Rop-GTPase regulatory system

Genes assigned to this bin (1):
- Cfa011298
